Path2Models BMID000000141621: Arginine and proline metabolism
Organism: Pyrobaculum arsenaticum (strain DSM 13514 / JCM 11321)
32 reactions and 45 genes.
The model assigns no subsystems; reactions are grouped by the KEGG pathway of their KEGG reaction, so a group may be only a fragment of its pathway. Arrows are two-way because the pipeline did not curate directions.

- L-argininium(1+) + fumarate(2-) <=> (N(omega)-L-arginino)succinate(1-) in the intracellular. 2-(Nomega-L-arginino)succinate arginine-lyase (fumarate-forming) (EC 4.3.2.1), encoded by PARS_RS04910 [Pars_0971] or MetaCyc_GHGQ_982_MONOMER.
- H(+) + diphosphate(3-) + AMP + (N(omega)-L-arginino)succinate(1-) <=> L-citrulline zwitterion + ATP + L-aspartate(1-) in the intracellular. L-Citrulline:L-aspartate ligase (AMP-forming) (EC 6.3.4.5), encoded by PARS_RS04905 [Pars_0969] or MetaCyc_GHGQ_980_MONOMER.
- H(+) + L-citrulline zwitterion + phosphate <=> L-ornithinium(1+) + carbamoyl phosphate(2-) in the intracellular. Carbamoyl-phosphate:L-ornithine carbamoyltransferase (EC 2.1.3.3), encoded by argF [Pars_2058] or MetaCyc_GHGQ_2090_MONOMER.
- L-ornithinium(1+) <=> L-proline + NH4(+) in the intracellular. L-ornithine ammonia-lyase (cyclizing; L-proline-forming) (EC 4.3.1.12), encoded by PARS_RS07215 [Pars_1433].
- 2 H(+) + carbamoyl phosphate(2-) + ADP <=> CO(2) + NH4(+) + ATP in the intracellular. ATP:carbamate phosphotransferase (EC 2.7.2.2), encoded by arcC [Pars_0659] or MetaCyc_GHGQ_663_MONOMER.
- H(+) + S-adenosyl-L-methionine <=> CO(2) + S-adenosylmethioninaminium in the intracellular. S-adenosyl-L-methionine carboxy-lyase [(5-deoxy-5-adenosyl)(3-aminopropyl)methylsulfonium-forming] (EC 4.1.1.50), encoded by speD [Pars_0617] or speD [Pars_0747] or MetaCyc_GHGQ_619_MONOMER or MetaCyc_GHGQ_754_MONOMER.
- H(+) + spermidine(3+) + 5'-S-methyl-5'-thioadenosine <=> putrescine + S-adenosylmethioninaminium in the intracellular. S-adenosylmethioninamine:putrescine 3-aminopropyltransferase (EC 2.5.1.16), encoded by speE [Pars_0284] or MetaCyc_GHGQ_286_MONOMER.
- H(+) + 5'-S-methyl-5'-thioadenosine + spermine(4+) <=> spermidine(3+) + S-adenosylmethioninaminium in the intracellular. S-adenosylmethioninamine:spermidine 3-aminopropyltransferase (EC 2.5.1.16, 2.5.1.22), encoded by speE [Pars_0284] or MetaCyc_GHGQ_286_MONOMER.
- H2O + agmatinium(2+) <=> urea + putrescine in the intracellular. Agmatine amidinohydrolase (EC 3.5.3.11), encoded by PARS_RS07465 [Pars_1481] or speB [Pars_1823] or MetaCyc_GHGQ_1496_MONOMER or MetaCyc_GHGQ_1848_MONOMER.
- H2O + L-argininium(1+) <=> L-ornithinium(1+) + urea in the intracellular. L-Arginine amidinohydrolase (EC 3.5.3.1), encoded by MetaCyc_GHGQ_1496_MONOMER.
- 3 H(+) + carbamoyl phosphate(2-) + 2 ADP + phosphate <=> CO(2) + NH4(+) + H2O + 2 ATP in the intracellular. Carbon-dioxide:ammonia ligase (ADP-forming,carbamate-phosphorylating) (EC 6.3.4.16), encoded by arcC [Pars_0659].
- H2O + NAD(+) + L-glutamate <=> H(+) + NADH(2-) + NH4(+) + 2-oxoglutarate in the intracellular. L-glutamate:NAD+ oxidoreductase (deaminating) (EC 1.4.1.2, 1.4.1.3, 1.4.1.4), encoded by PARS_RS09450 [Pars_1871] or PARS_RS10465 [Pars_2065] or PARS_RS06890 [Pars_1365] or PARS_RS09635 [Pars_1904] or PARS_RS10340 [Pars_2040].
- H2O + NADP(+) + L-glutamate <=> H(+) + NH4(+) + 2-oxoglutarate + NADPH in the intracellular. L-Glutamate:NADP+ oxidoreductase (deaminating) (EC 1.4.1.13, 1.4.1.2, 1.4.1.3, 1.4.1.4), encoded by PARS_RS09450 [Pars_1871] or PARS_RS10465 [Pars_2065] or PARS_RS06890 [Pars_1365] or PARS_RS09635 [Pars_1904] or PARS_RS10340 [Pars_2040] or MetaCyc_GHGQ_1113_MONOMER or MetaCyc_GHGQ_1381_MONOMER or MetaCyc_GHGQ_1114_MONOMER.
- 2-oxoglutarate + N(2)-acetyl-L-ornithine zwitterion <=> 2-acetamido-5-oxopentanoate + L-glutamate in the intracellular. N2-Acetyl-L-ornithine:2-oxoglutarate aminotransferase (EC 2.6.1.11), encoded by PARS_RS07075 [Pars_1404].
- H(+) + N-acetyl-L-gamma-glutamyl phosphate(3-) + NADPH <=> 2-acetamido-5-oxopentanoate + NADP(+) + phosphate in the intracellular. N-acetyl-L-glutamate-5-semialdehyde:NADP+ 5-oxidoreductase (phosphrylating) (EC 1.2.1.38), encoded by argC [Pars_0966] or MetaCyc_GHGQ_977_MONOMER.
- 2 H(+) + (S)-1-pyrroline-5-carboxylate + NADPH <=> L-proline + NADP(+) in the intracellular. L-Proline:NADP+ 5-oxidoreductase (EC 1.5.1.2), encoded by PARS_RS10740 [Pars_2117].
- H(+) + H(+) + NADPH + 1-pyrroline-3-hydroxy-5-carboxylate <=> NADP(+) + trans-4-hydroxy-L-proline zwitterion in the intracellular. trans-4-Hydroxy-L-proline:NADP+ 5-oxidoreductase (EC 1.5.1.12, 1.5.1.2), encoded by PARS_RS10740 [Pars_2117].
- H(+) + H(+) + NADH(2-) + 1-pyrroline-3-hydroxy-5-carboxylate <=> NAD(+) + trans-4-hydroxy-L-proline zwitterion in the intracellular. trans-4-Hydroxy-L-proline:NAD+ 5-oxidoreductase (EC 1.5.1.12, 1.5.1.2), encoded by PARS_RS10740 [Pars_2117].
- H(+) + FADH2 + 1-pyrroline-3-hydroxy-5-carboxylate <=> trans-4-hydroxy-L-proline zwitterion + FAD in the intracellular. trans-4-Hydroxy-L-proline:(acceptor) oxidoreductase (EC 1.5.-.-, 1.5.1.12, 1.5.99.8), encoded by PARS_RS10740 [Pars_2117].
- H(+) + H(+) + NADH(2-) + (S)-1-pyrroline-5-carboxylate <=> L-proline + NAD(+) in the intracellular. L-Proline:NAD+ 5-oxidoreductase (EC 1.5.1.2, 1.5.99.8), encoded by PARS_RS10740 [Pars_2117].
- 2 H(+) + NADH(2-) + 4-acetamidobutanoate <=> 4-acetamidobutanal + H2O + NAD(+) in the intracellular. N4-Acetylaminobutanal:NAD+ oxidoreductase (EC 1.2.1.3), encoded by MetaCyc_GHGQ_556_MONOMER.
- 2 H(+) + NADH(2-) + N-(3-carboxylatopropanoyl)-L-glutamate(3-) <=> N-succinyl-L-glutamic 5-semialdehyde(2-) + H2O + NAD(+) in the intracellular. N-succinyl-L-glutamate 5-semialdehyde:NAD+ oxidoreductase (EC 1.2.1.71), encoded by MetaCyc_GHGQ_556_MONOMER.
- H(+) + AH2 + (S)-1-pyrroline-5-carboxylate <=> L-proline + an oxidized electron acceptor in the intracellular. L-proline:(acceptor) oxidoreductase (EC 1.5.99.8), encoded by PARS_RS10740 [Pars_2117].
- H(+) + L-glutamine zwitterion + ADP + phosphate <=> NH4(+) + ATP + L-glutamate in the intracellular. L-Glutamate:ammonia ligase (ADP-forming) (EC 6.3.1.2), encoded by PARS_RS05545 [Pars_1098] or MetaCyc_GHGQ_1111_MONOMER.
- 2-oxoglutarate + 4-hydroxy-L-glutamate(1-) <=> L-glutamate + D-4-hydroxy-2-oxoglutarate in the intracellular. L-erythro-4-hydroxyglutamate:2-oxoglutarate aminotransferase (EC 2.6.1.1, 2.6.1.23), encoded by PARS_RS09635 [Pars_1904] or PARS_RS10340 [Pars_2040].
- 4-hydroxy-L-glutamate(1-) + oxaloacetate <=> D-4-hydroxy-2-oxoglutarate + D-aspartate(1-) in the intracellular. D-Aspartate:2-oxoglutarate aminotransferase (EC 2.6.1.21), encoded by PARS_RS09635 [Pars_1904] or PARS_RS10340 [Pars_2040].
- H2O + L-glutamine zwitterion <=> NH4(+) + L-glutamate in the intracellular. L-Glutamine amidohydrolase (EC 1.4.1.13, 1.4.7.1, 3.5.1.2, 3.5.1.38, 4.3.3.6, 6.3.5.4, 6.3.5.5), encoded by PARS_RS05545 [Pars_1098] or MetaCyc_GHGQ_229_MONOMER or MetaCyc_GHGQ_1113_MONOMER or MetaCyc_GHGQ_1381_MONOMER or MetaCyc_GHGQ_144_MONOMER or MetaCyc_GHGQ_145_MONOMER or MetaCyc_GHGQ_1114_MONOMER.
- ATP + L-glutamate <=> L-gamma-glutamyl phosphate(2-) + ADP in the intracellular. ATP:L-glutamate 5-phosphotransferase (EC 2.7.2.11), encoded by MetaCyc_GHGQ_181_MONOMER.
- H2O + 4-guanidiniumylbutanamide(1+) <=> 4-guanidinobutanoic acid zwitterion + NH4(+) in the intracellular. 4-Guanidinobutanamide amidohydrolase (EC 3.5.1.4), encoded by MetaCyc_GHGQ_641_MONOMER.
- ATP + N-acetyl-L-glutamate(2-) <=> N-acetyl-L-gamma-glutamyl phosphate(3-) + ADP in the intracellular. ATP:N-acetyl-L-glutamate 5-phosphotransferase (EC 2.7.2.8), encoded by PARS_RS04895 [Pars_0967] or MetaCyc_GHGQ_978_MONOMER.
- 2 H(+) + N-carbamoylsarcosinate + ADP + phosphate <=> N-methylhydantoin + 2 H2O + ATP in the intracellular. N-Methylimidazolidine-2,4-dione amidohydrolase (ATP-hydrolysing) (EC 3.5.2.14), encoded by PARS_RS02095 [Pars_0413] or PARS_RS02100 [Pars_0414].
- creatinine + H2O <=> creatine zwitterion in the intracellular. Creatinine amidohydrolase (EC 3.5.2.10), encoded by PARS_RS05040 [Pars_0997] or MetaCyc_GHGQ_1008_MONOMER or MetaCyc_GHGQ_1366_MONOMER.

Genes: arcC, MetaCyc_GHGQ_663_MONOMER, PARS_RS04905, MetaCyc_GHGQ_980_MONOMER, PARS_RS04910, MetaCyc_GHGQ_982_MONOMER, PARS_RS09450, PARS_RS10465, PARS_RS06890, PARS_RS09635, PARS_RS10340, MetaCyc_GHGQ_1113_MONOMER, MetaCyc_GHGQ_1381_MONOMER, MetaCyc_GHGQ_1114_MONOMER, PARS_RS05545, MetaCyc_GHGQ_1111_MONOMER, speE, MetaCyc_GHGQ_286_MONOMER, speD, MetaCyc_GHGQ_619_MONOMER, MetaCyc_GHGQ_754_MONOMER, argF, MetaCyc_GHGQ_2090_MONOMER, PARS_RS04895, MetaCyc_GHGQ_978_MONOMER, argC, MetaCyc_GHGQ_977_MONOMER, PARS_RS07075, PARS_RS10740, PARS_RS02095, PARS_RS02100, PARS_RS07465, speB, MetaCyc_GHGQ_1496_MONOMER, MetaCyc_GHGQ_1848_MONOMER, PARS_RS07215, PARS_RS05040, MetaCyc_GHGQ_1008_MONOMER, MetaCyc_GHGQ_1366_MONOMER, MetaCyc_GHGQ_229_MONOMER, MetaCyc_GHGQ_144_MONOMER, MetaCyc_GHGQ_145_MONOMER, MetaCyc_GHGQ_641_MONOMER, MetaCyc_GHGQ_556_MONOMER, MetaCyc_GHGQ_181_MONOMER